Pathway: Tryptophan metabolism - Gossypium arboreum (tree cotton)
KEGG pathway gab00380
Organism: Gossypium arboreum (tree cotton) (Eukaryotes > Plants > Eudicots > Mallow family)
Genes are placed on KEGG's reference pathway by orthology. The organism may not use every step.
Class: Metabolism > Amino acid metabolism

Melatonin biosynthesis, plants, tryptophan => serotonin => melatonin (module M00936, complete in this genome):
(1) L-Tryptophan => Tryptamine. L-Tryptophan <=> Tryptamine + CO2 (R00685, EC 4.1.1.105, 4.1.1.28). Catalysed by aromatic-L-amino-acid/L-tryptophan decarboxylase: 108457905, 108458473, 108463634, 108481301, 108482315.
(2) Tryptamine => Serotonin. Tryptamine + [Reduced NADPH---hemoprotein reductase] + Oxygen <=> Serotonin + [Oxidized NADPH---hemoprotein reductase] + H2O (R12659, EC 1.14.14.186). Catalysed by tryptamine 5-hydroxylase: 108461613.
(3) Serotonin => N-Acetylserotonin. Acetyl-CoA + Serotonin <=> CoA + N-Acetylserotonin (R02911, EC 2.3.1.87). Catalysed by aralkylamine N-acetyltransferase: 108463383, 108487392.
(4) N-Acetylserotonin => Melatonin. S-Adenosyl-L-methionine + N-Acetylserotonin <=> S-Adenosyl-L-homocysteine + Melatonin (R03130, EC 2.1.1.4). Catalysed by caffeic acid 3-O-methyltransferase / acetylserotonin O-methyltransferase / flavone 3'-O-methyltransferase: 108454744, 108454946, 108456843, 108458089, 108462551, 108462554, 108462612, 108463104, 108468573, 108468574, 108468576, 108470190, 108476615, 108478631, 108478815, 108481968, 108487847; acetylserotonin O-methyltransferase, plant: 108465682, 108472966, 108474423, 108475664, 108475751, 108478538.

Further reactions:
  5-Hydroxy-L-tryptophan => Serotonin. 5-Hydroxy-L-tryptophan <=> Serotonin + CO2 (R02701, EC 4.1.1.28). Catalysed by aromatic-L-amino-acid/L-tryptophan decarboxylase: 108457905, 108458473, 108463634, 108481301, 108482315.
  3-Hydroxyanthranilate => Cinnavalininate. 2 3-Hydroxyanthranilate + 4 Oxygen <=> Cinnavalininate + 2 Superoxide + 2 Hydrogen peroxide + 2 H+ (R02670, EC 1.11.1.6). Catalysed by catalase: 108450562, 108452378, 108483079.
  Indole-3-acetate => 2-Oxoindole-3-acetate. Indole-3-acetate + 2-Oxoglutarate + Oxygen <=> 2-Oxoindole-3-acetate + Succinate + CO2 (R12501, EC 1.14.11.-). Catalysed by 2-oxoglutarate-dependent dioxygenase: 108468206.
  Indole-3-acetaldehyde => Indole-3-acetate. Indole-3-acetaldehyde + NAD+ + H2O <=> Indole-3-acetate + NADH + H+ (R02678, EC 1.2.1.3). Catalysed by aldehyde dehydrogenase (NAD+): 108452532, 108454985, 108458013, 108465053, 108466978, 108470750, 108474904, 108477187, 108479632, 108486541; aldehyde dehydrogenase family 7 member A1: 108473666.
  Indolepyruvate => Indole-3-acetate. Indolepyruvate + NADPH + H+ + Oxygen <=> Indole-3-acetate + NADP+ + H2O + CO2 (R10181, EC 1.14.13.168). Catalysed by indole-3-pyruvate monooxygenase: 108452005, 108452341, 108452609, 108452636, 108455349, 108455393, 108466636, 108469067, 108469325, 108472755, 108472922, 108483095, 108483410, 108484741, 108487717, 108487718, 108488798, 108488858.
  Indolepyruvate => L-Tryptophan. L-Methionine + Indolepyruvate <=> 4-Methylthio-2-oxobutanoic acid + L-Tryptophan (R12055, EC 2.6.1.-). Catalysed by aromatic aminotransferase: 108453659.
  (Indol-3-yl)acetamide => Indole-3-acetate. (Indol-3-yl)acetamide + H2O <=> Indole-3-acetate + Ammonia (R03096, EC 3.5.1.4). Catalysed by amidase: 108463420, 108466210, 108471093.
  L-Tryptophan => Indolepyruvate. L-Tryptophan + Pyruvate <=> Indolepyruvate + L-Alanine (R10180, EC 2.6.1.99). Catalysed by L-tryptophan---pyruvate aminotransferase: 108456650, 108459859, 108474874.
  2-Oxoadipate => Glutaryl-CoA. 2-Oxoadipate + CoA + NAD+ <=> Glutaryl-CoA + CO2 + NADH + H+ (R01933, EC 1.2.1.-). Catalysed by dihydrolipoyl dehydrogenase: 108456762, 108457062, 108476075; 2-oxoglutarate dehydrogenase E2 component (dihydrolipoamide succinyltransferase): 108449923, 108470317, 108484046.
  Crotonoyl-CoA => (S)-3-Hydroxybutanoyl-CoA. (S)-3-Hydroxybutanoyl-CoA <=> Crotonoyl-CoA + H2O (R03026, EC 4.2.1.17). Catalysed by enoyl-CoA hydratase: 108460724.
  Acetoacetyl-CoA => Acetyl-CoA. 2 Acetyl-CoA <=> CoA + Acetoacetyl-CoA (R00238, EC 2.3.1.9). Catalysed by acetyl-CoA C-acetyltransferase: 108474110, 108483761.
  5-Hydroxykynurenine => 5-Hydroxykynurenamine. 5-Hydroxykynurenamine + CO2 <=> 5-Hydroxykynurenine (R04909, EC 4.1.1.28). Catalysed by aromatic-L-amino-acid/L-tryptophan decarboxylase: 108457905, 108458473, 108463634, 108481301, 108482315.
  5-Hydroxyindoleacetaldehyde => 5-Hydroxyindoleacetate. 5-Hydroxyindoleacetaldehyde + NAD+ + H2O <=> 5-Hydroxyindoleacetate + H+ + NADH (R04903, EC 1.2.1.3). Catalysed by aldehyde dehydrogenase (NAD+): 108452532, 108454985, 108458013, 108465053, 108466978, 108470750, 108474904, 108477187, 108479632, 108486541; aldehyde dehydrogenase family 7 member A1: 108473666.

Modules complete in this genome:
  Melatonin biosynthesis, plants, tryptophan => serotonin => melatonin (M00936)
